Protein translocation > peroxisome > importomer translocation system > receptor export system > Pex1-Pex6 subcomplex
Arabidopsis thaliana, MapMan bin assignment (MapMan store resource 532)

Identifier: 23.4.1.5.1
Parent bin: Protein translocation > peroxisome > importomer translocation system > receptor export system
Child terms with annotated genes: Protein translocation > peroxisome > importomer translocation system > receptor export system > Pex1-Pex6 subcomplex > component Pex1 (1); Protein translocation > peroxisome > importomer translocation system > receptor export system > Pex1-Pex6 subcomplex > component Pex6 (1)

Protein translocation > peroxisome > importomer translocation system > receptor export system > Pex1-Pex6 subcomplex > component Pex1 (1):
PEX1

Protein translocation > peroxisome > importomer translocation system > receptor export system > Pex1-Pex6 subcomplex > component Pex6 (1):
- PEX6 (peroxin 6)
